Pathway: beta-Alanine metabolism - Tatumella sp. TA1
KEGG pathway tatu00410
Organism: Tatumella sp. TA1 (Prokaryotes > Bacteria > Enterobacteria > Tatumella)
Genes are placed on KEGG's reference pathway by orthology. The organism may not use every step.
Only part of this genome's gene assignments is listed here.
Class: Metabolism > Metabolism of other amino acids

## Reactions
* 3-Oxopropanoate => Acetyl-CoA. 3-Oxopropanoate + CoA + NAD+ <=> Acetyl-CoA + CO2 + NADH + H+ (R00705, EC 1.2.1.18, 1.2.1.27). Catalysed by malonate-semialdehyde dehydrogenase (acetylating) / methylmalonate-semialdehyde dehydrogenase: mmsA (EFZ10_13745).
* 3-Oxopropanoate => Acetyl-CoA. 3-Oxopropanoate + CoA + NADP+ <=> Acetyl-CoA + CO2 + NADPH + H+ (R00706, EC 1.2.1.18). Catalysed by malonate-semialdehyde dehydrogenase (acetylating) / methylmalonate-semialdehyde dehydrogenase: mmsA.
* beta-Alanine <=> 3-Oxopropanoate. beta-Alanine + 2-Oxoglutarate <=> 3-Oxopropanoate + L-Glutamate (R00908, EC 2.6.1.19). Catalysed by 4-aminobutyrate aminotransferase: gabT (EFZ10_02580).
